DUMP biosynthesis in Polaribacter glomeratus

Class: Pyrimidine metabolism. Proteins placed by automatic annotation (unreviewed entries).

Sub-pathway: dUMP from dCTP (dUTP route)
Step 2 of 2: dUTP diphosphatase (EC 3.6.1.23). Genes: dut (BTO16_13095, A0A2S7WGS9)
  dUTP + H2O = dUMP + diphosphate + H(+) [RHEA:10248]
